Pyridoxine 5'-phosphate biosynthesis in Pontibacter ummariensis

Class: Cofactor biosynthesis. Proteins placed by automatic annotation (unreviewed entries).

Sub-pathway: pyridoxine 5'-phosphate from D-erythrose 4-phosphate
Step 5 of 5: pyridoxine 5'-phosphate synthase (EC 2.6.99.2). Genes: pdxJ (SAMN06296052_12715, A0A239K831)
  3-amino-2-oxopropyl phosphate + 1-deoxy-D-xylulose 5-phosphate = pyridoxine 5'-phosphate + phosphate + 2 H2O + H(+) [RHEA:15265]
